Arginine biosynthesis in Herbaspirillum seropedicae SmR1

Genome GCF_000143225.1 (Betaproteobacteria); 12 of 12 orthologous groups present.

- ArgA, N-acetylglutamate synthase (COG1246; EC 2.3.1.1): HSERO_RS12735 (WP_041311904.1, 161 aa), HSERO_RS14630 (WP_013234878.1, 152 aa), HSERO_RS17320 (WP_198136708.1, 437 aa)
  L-glutamate + acetyl-CoA = N-acetyl-L-glutamate + CoA + H(+)
- ArgJ, Glutamate N-acetyltransferase (ornithine transacetylase) (COG1364; EC 2.3.1.1;EC 2.3.1.35): HSERO_RS01730 (WP_013232396.1, 411 aa)
  L-glutamate + acetyl-CoA = N-acetyl-L-glutamate + CoA + H(+); N(2)-acetyl-L-ornithine + L-glutamate = N-acetyl-L-glutamate + L-ornithine
- ArgB, N-acetylglutamate kinase (COG0548; EC 2.7.2.8): HSERO_RS17320 (WP_198136708.1, 437 aa), HSERO_RS21495 (WP_013236226.1, 297 aa)
  N-acetyl-L-glutamate + ATP = N-acetyl-L-glutamyl 5-phosphate + ADP
- ArgC, N-acetyl-gamma-glutamylphosphate reductase (COG0002; EC 1.2.1.38): HSERO_RS14025 (WP_013234765.1, 309 aa), HSERO_RS19210 (WP_013235787.1, 345 aa)
  N-acetyl-L-glutamate 5-semialdehyde + phosphate + NADP(+) = N-acetyl-L-glutamyl 5-phosphate + NADPH + H(+)
- ArgD, Acetylornithine aminotransferase (COG0160; EC 2.6.1.11): HSERO_RS00035 (WP_013232093.1, 442 aa), HSERO_RS05420 (WP_013233111.1, 426 aa), HSERO_RS19685 (WP_013235873.1, 456 aa)
  N(2)-acetyl-L-ornithine + 2-oxoglutarate = N-acetyl-L-glutamate 5-semialdehyde + L-glutamate
- ArgD, Acetylornithine aminotransferase (COG4992; EC 2.6.1.11;EC 2.6.1.17): HSERO_RS16670 (WP_013235272.1, 400 aa)
  N(2)-acetyl-L-ornithine + 2-oxoglutarate = N-acetyl-L-glutamate 5-semialdehyde + L-glutamate; N-succinyl-(2S,6S)-2,6-diaminopimelate + 2-oxoglutarate = (S)-2-succinylamino-6-oxoheptanedioate + L-glutamate
- ArgE, Acetylornithine deacetylase (COG0624; EC 3.5.1.16): HSERO_RS10790 (WP_041311764.1, 375 aa), HSERO_RS13940 (WP_041311975.1, 390 aa), HSERO_RS15930 (WP_013235124.1, 473 aa), HSERO_RS16100 (WP_013235158.1, 400 aa), HSERO_RS16300 (WP_013235203.1, 587 aa), HSERO_RS22685 (WP_013236459.1, 417 aa), HSERO_RS23275 (WP_013236572.1, 419 aa), HSERO_RS23725 (WP_013236653.1, 414 aa)
  N(2)-acetyl-L-ornithine + H2O = L-ornithine + acetate
- CarA, Carbamoylphosphate synthase small subunit (COG0505; EC 6.3.5.5): HSERO_RS06920 (WP_013233399.1, 387 aa)
  hydrogencarbonate + L-glutamine + 2 ATP + H2O = carbamoyl phosphate + L-glutamate + 2 ADP + phosphate + 2 H(+)
- CarB, Carbamoylphosphate synthase large subunit (COG0458; EC 6.3.5.5): HSERO_RS06925 (WP_013233400.1, 1077 aa)
  hydrogencarbonate + L-glutamine + 2 ATP + H2O = carbamoyl phosphate + L-glutamate + 2 ADP + phosphate + 2 H(+)
- ArgF, Ornithine carbamoyltransferase (COG0078; EC 2.1.3.3): HSERO_RS07185 (WP_013233448.1, 304 aa)
  carbamoyl phosphate + L-ornithine = L-citrulline + phosphate + H(+)
- ArgG, Argininosuccinate synthase (COG0137; EC 6.3.4.5): HSERO_RS07180 (WP_013233447.1, 444 aa)
  L-citrulline + L-aspartate + ATP = 2-(N(omega)-L-arginino)succinate + AMP + diphosphate + H(+)
- ArgH, Argininosuccinate lyase (COG0165; EC 4.3.2.1): HSERO_RS14685 (WP_013234891.1, 464 aa)
  2-(N(omega)-L-arginino)succinate = fumarate + L-arginine
